# Protein modification > phosphorylation > TKL protein kinase superfamily > protein kinase (CrlRLK1)

Organism: Physcomitrium patens
Source: MapMan bin assignment (MapMan store resource 542)

Genes assigned to this bin (5):
- pp3c20_17290v3.1
- pp3c9_10640v3.1
- pp3c11_6870v3.1
- pp3c20_16970v3.1
- pp3c9_10730v3.1

Identifier: 18.4.1.16
Parent bin: Protein modification > phosphorylation > TKL protein kinase superfamily
